Organism: Lolium perenne
Source: MapMan bin assignment (PLAZA 5.0)

Genes assigned to this bin (1):
- V3.Lp_chr7_0.1G2936

MapMan bin: Cell cycle organisation > DNA replication > telomere replication > telomerase ribonucleoprotein complex > reverse transcriptase protein component TERT
Identifier: 13.2.5.1.1
Parent bin: Cell cycle organisation > DNA replication > telomere replication > telomerase ribonucleoprotein complex
